# Monobactam biosynthesis - Burkholderia lata
KEGG pathway bur00261
Organism: Burkholderia lata (Prokaryotes > Bacteria > Betaproteobacteria > Burkholderia)
Projected from a reference pathway through KEGG orthologs, so not all of it need apply to this organism.
Class: Metabolism > Biosynthesis of other secondary metabolites

Monobactams are beta-lactam antibiotics containing a monocyclic beta-lactam nucleus, which is structurally different from penicillin and cephalosporin core structures with another fused ring. This diagram shows biosynthesis of nocardicin A, a naturally occurring monobactam, via the pentapeptide formed by condensation of L-4-hydroxyphenylglycine (L-pHPG), L-arginine and L-serine. Other naturally occurring monobactams are also shown but the biosynthetic pathway is not yet fully characterized. Sulfazecin and other 3-aminomonobactamic acid derivatives are derived from serine or threonine, and tabtoxinine-beta-lactam is a phytotoxin. Aztreonam, a synthetic monobactam originally isolated as SQ 26,180 from Chromobacterium violaceum, is the first clinically used monobactam.

## Reactions
  L-4-Hydroxyphenylglycine + L-Arginine + L-Serine => Nocardicin G. 5 ATP + 3 L-4-Hydroxyphenylglycine + L-Arginine + L-Serine + H2O <=> 5 AMP + 5 Diphosphate + Nocardicin G + L-4-Hydroxyphenylglycyl-L-arginine (R10880). Catalysed by MbtH protein: Bcep18194_A4779.
  L-Aspartate => 4-Phospho-L-aspartate. ATP + L-Aspartate <=> ADP + 4-Phospho-L-aspartate (R00480, EC 2.7.2.4). Catalysed by aspartate kinase: Bcep18194_A5380.
  Sulfate => Adenylyl sulfate. ATP + Sulfate <=> Diphosphate + Adenylyl sulfate (R00529, EC 2.7.7.4). Catalysed by bifunctional enzyme CysN/CysC: Bcep18194_A5496; sulfate adenylyltransferase subunit 1: Bcep18194_A5802; sulfate adenylyltransferase subunit 2: Bcep18194_A5495, Bcep18194_A5803.
  Pyruvate + L-Aspartate 4-semialdehyde => (2S,4S)-4-Hydroxy-2,3,4,5-tetrahydrodipicolinate. L-Aspartate 4-semialdehyde + Pyruvate <=> (2S,4S)-4-Hydroxy-2,3,4,5-tetrahydrodipicolinate + H2O (R10147, EC 4.3.3.7). Catalysed by 4-hydroxy-tetrahydrodipicolinate synthase: Bcep18194_C7621, Bcep18194_C7655, Bcep18194_B1372, Bcep18194_A6298, Bcep18194_B0078, Bcep18194_A5401.
  (2S,4S)-4-Hydroxy-2,3,4,5-tetrahydrodipicolinate => 2,3,4,5-Tetrahydrodipicolinate. 2,3,4,5-Tetrahydrodipicolinate + NAD+ + H2O <=> (2S,4S)-4-Hydroxy-2,3,4,5-tetrahydrodipicolinate + NADH + H+ (R04198, EC 1.17.1.8). Catalysed by 4-hydroxy-tetrahydrodipicolinate reductase: Bcep18194_A3737.
  (2S,4S)-4-Hydroxy-2,3,4,5-tetrahydrodipicolinate => 2,3,4,5-Tetrahydrodipicolinate. 2,3,4,5-Tetrahydrodipicolinate + NADP+ + H2O <=> (2S,4S)-4-Hydroxy-2,3,4,5-tetrahydrodipicolinate + NADPH + H+ (R04199, EC 1.17.1.8). Catalysed by 4-hydroxy-tetrahydrodipicolinate reductase: Bcep18194_A3737.

## Other genes on the map
  Bcep18194_B2130: aspartate semialdehyde dehydrogenase [K00133; EC 1.2.1.11]
